Complex: Predicted complex ATN1-KAT2A-KAT2B-KMT2D and others
Organism: Homo sapiens
Complex Portal accession: CPX-12468

Components:
KMT2D (Histone-lysine N-methyltransferase 2D, UniProt O14686)
TADA3 (Transcriptional adapter 3, UniProt O75528)
ATN1 (Atrophin-1, UniProt P54259)
WDR5 (WD repeat-containing protein 5, UniProt P61964)
NCOA6 (Nuclear receptor coactivator 6, UniProt Q14686)
KAT2A (Histone acetyltransferase KAT2A, UniProt Q92830)
KAT2B (Histone acetyltransferase KAT2B, UniProt Q92831)
SGF29 (SAGA-associated factor 29, UniProt Q96ES7)
RERE (Arginine-glutamic acid dipeptide repeats protein, UniProt Q9P2R6)

hu.MAP: huMAP3_07585.1
Evidence: machine learning method evidence used in automatic assertion (ECO:0008004)